Organism: Filifactor alocis ATCC 35896, genome GCF_000163895.2 (Clostridia); 34 of 67 orthologous groups of one pathway present.

- DusA, tRNA-dihydrouridine synthase (COG0042; EC 1.3.1.91): HMPREF0389_RS02455 (WP_014262148.1, 319 aa)
- MiaA, tRNA A37 N6-isopentenylltransferase MiaA (COG0324; EC 2.5.1.75): HMPREF0389_RS05165 (WP_242821705.1, 312 aa)
- MiaB, tRNA A37 methylthiotransferase MiaB (COG0621; EC 2.8.4.3): HMPREF0389_RS02775 (WP_014262210.1, 424 aa), HMPREF0389_RS02925 (WP_014262240.1, 445 aa), HMPREF0389_RS05180 (WP_014262613.1, 483 aa)
- TsaB, tRNA A37 threonylcarbamoyladenosine modification protein TsaB (COG1214): HMPREF0389_RS04465 (WP_014262497.1, 226 aa)
- TsaC, tRNA A37 threonylcarbamoyladenosine synthetase subunit TsaC/SUA5/YrdC (COG0009; EC 2.7.7.87): HMPREF0389_RS00990 (WP_014261875.1, 339 aa)
- TsaD, tRNA A37 threonylcarbamoyltransferase TsaD (COG0533; EC 2.3.1.234): HMPREF0389_RS04455 (WP_014262495.1, 338 aa)
- TsaE, tRNA A37 threonylcarbamoyladenosine biosynthesis protein TsaE (COG0802): HMPREF0389_RS08290 (WP_041250867.1, 153 aa)
- TcdA, tRNA A37 threonylcarbamoyladenosine dehydratase (COG1179): HMPREF0389_RS06615 (WP_014262855.1, 248 aa)
- TrmB, tRNA G46 N7-methylase TrmB (COG0220; EC 2.1.1.33): HMPREF0389_RS03000 (WP_014262255.1, 219 aa)
- TrmD, tRNA G37 N-methylase TrmD (COG0336; EC 2.1.1.228): HMPREF0389_RS06360 (WP_014262804.1, 254 aa)
- MnmA, tRNA U34 2-thiouridine synthase MnmA/TrmU, contains the PP-loop ATPase domain (COG0482; EC 2.8.1.13): HMPREF0389_RS01805 (WP_174254345.1, 375 aa)
- MnmE, tRNA U34 5-carboxymethylaminomethyl modifying GTPase MnmE/TrmE (COG0486): HMPREF0389_RS08410 (WP_014263198.1, 457 aa)
- MnmG, tRNA U34 5-carboxymethylaminomethyl modifying enzyme MnmG/GidA (COG0445): HMPREF0389_RS08595 (WP_014263235.1, 629 aa)
- PcnB, tRNA nucleotidyltransferase/poly(A) polymerase (COG0617; EC 2.7.7.72): HMPREF0389_RS08670 (WP_014261857.1, 444 aa)
- QueA, S-adenosylmethionine:tRNA-ribosyltransferase-isomerase (queuine synthetase) (COG0809; EC 2.4.99.17): HMPREF0389_RS04260 (WP_014262456.1, 340 aa)
- QueE, 7-carboxy-7-deazaguanine synthase NrdG/QueE (COG0602; EC:4.3.99.3): HMPREF0389_RS06885 (WP_014262908.1, 166 aa)
- SpoU, tRNA G18 (ribose-2'-O)-methylase SpoU (COG0566; EC 2.1.1.34): HMPREF0389_RS00865 (WP_014261853.1, 266 aa), HMPREF0389_RS07655 (WP_014263059.1, 242 aa)
- TadA, tRNA(Arg) A34 adenosine deaminase TadA (COG0590; EC 3.5.4.33): HMPREF0389_RS03490 (WP_014262318.1, 150 aa)
- RluF, tRNA(Tyr)-35 pseudouridylate synthase RluF (COG1187): HMPREF0389_RS06105 (WP_014262755.1, 242 aa)
- Tgt, Queuine/archaeosine tRNA-ribosyltransferase (COG0343; EC 2.4.2.29): HMPREF0389_RS04265 (WP_014262457.1, 373 aa)
- TilS, tRNA(Ile)-lysidine synthase TilS/MesJ or tRNA-C32 2-thiocytidine synthase TtcA (COG0037; EC 6.3.4.19;EC 2.8.1.-): HMPREF0389_RS00510 (WP_014261782.1, 466 aa), HMPREF0389_RS01680 (WP_014262011.1, 276 aa)
- TmcAL, tRNA(Met) C34-N4-acetylcytidine synthase TmcAL (COG1323; EC 6.3.4.-): HMPREF0389_RS06620 (WP_014262856.1, 413 aa)
- Trm4, tRNA-C34 or C48 C5-methylase Trm4/Trm9 (COG0144; EC:2.1.1.229;EC 2.1.1.-): HMPREF0389_RS00940 (WP_049770189.1, 453 aa)
- TrmA, tRNA/tmRNA/rRNA uracil-C5-methylase, TrmA/RlmC/RlmD family (COG2265; EC 2.1.1.35;EC 2.1.1.189;EC 2.1.1.190): HMPREF0389_RS04610 (WP_014262528.1, 547 aa), HMPREF0389_RS05370 (WP_014262650.1, 543 aa)
- Dcm, tRNA-C38 C5-methylase DNMT2/TRDMT1 (COG0270; EC 2.1.1.204): HMPREF0389_RS00210 (WP_014261723.1, 375 aa), HMPREF0389_RS02025 (WP_014262074.1, 363 aa)
- CmoB, tRNA-U34 carboxymethyltransferase CmoB (COG0500; EC 2.5.1.-): HMPREF0389_RS00265 (WP_014261734.1, 197 aa)
- TapT, tRNA-U47 aminocarboxypropyltransferase TapT (COG1187; EC:2.5.1.25): HMPREF0389_RS06105 (WP_014262755.1, 242 aa)
- TrmK, tRNA-A22 N1-methylase (COG2384; EC 2.1.1.217): HMPREF0389_RS00555 (WP_014261791.1, 251 aa)
- TrmL, tRNA(Leu) C34 or U34 (ribose-2'-O)-methylase TrmL, contains SPOUT domain (COG0219; EC 2.1.1.207): HMPREF0389_RS02815 (WP_014262218.1, 156 aa)
- TrmN6, tRNA1(Val) A37 N6-methylase TrmN6 (COG4123; EC 2.1.1.223): HMPREF0389_RS05240 (WP_014262625.1, 253 aa), HMPREF0389_RS06195 (WP_014262771.1, 334 aa)
- TrmR, tRNA 5-hydroxyU34 O-methylase TrmR/YrrM (COG4122; EC 2.1.1.-): HMPREF0389_RS00635 (WP_014261807.1, 223 aa)
- Trm14, tRNA-G6 N2-methylase Trm14 (COG0116; EC 2.1.1.256): HMPREF0389_RS00575 (WP_242821718.1, 358 aa)
- TruA, tRNA-U38,U39,U40 pseudouridine synthase TruA (COG0101; EC 5.4.99.12): HMPREF0389_RS02555 (WP_014262167.1, 244 aa)
- TruB, tRNA-U55 pseudouridine synthase TruB (COG0130; EC 5.4.99.25): HMPREF0389_RS01510 (WP_014261976.1, 298 aa)
Not found in this genome: MiaE (COG4445), Bud32 (COG3642), Pcc1 (COG2892), Trm11 (COG1041), MnmC (COG4121), QueC (COG0603), QueD (COG0720), QueFC (COG0780), QueG (COG1600), CCA1 (COG1746), Cgi121 (COG1617), Gcd14 (COG2519), Pus10 (COG1258), SEN2 (COG1676), SelU (COG2603), Tan1 (COG1818), Thg1 (COG4021), TiaS (COG1571), TmcA (COG1444), Trl1 (COG5324), Trm5 (COG2520), Trm7 (COG0293), TrmFO (COG1206), TrmJ (COG0565), CmoM (COG2227), TrmO (COG1720), TrmY (COG1901), Trm1 (COG1867), Trm10 (COG2419), TruD (COG0585), Tyw1 (COG0731), Tyw3 (COG1590),  (COG2117)

Pathway or system: tRNA modification.
